Organism: Thalassotalea agarivorans. Proteins placed by automatic annotation (unreviewed entries).

Member: preQ1 synthase (EC 1.7.1.13). Genes: queF (SAMN05660429_02108, A0A1I0FHZ0)
  7-aminomethyl-7-carbaguanine + 2 NADP(+) = 7-cyano-7-carbaguanine + 2 NADPH + 3 H(+) [RHEA:13409]
Member: tRNA-guanosine(34) preQ1 transglycosylase (EC 2.4.2.29). Genes: tgt (SAMN05660429_00700, A0A1I0AJH3)
  7-aminomethyl-7-carbaguanine + guanosine(34) in tRNA = 7-aminomethyl-7-carbaguanosine(34) in tRNA + guanine [RHEA:24104]
Member: S-adenosylmethionine:tRNA ribosyltransferase-isomerase (EC 2.4.99.17). Genes: queA (SAMN05660429_00701, A0A1I0AGZ5)
  7-aminomethyl-7-carbaguanosine(34) in tRNA + S-adenosyl-L-methionine = epoxyqueuosine(34) in tRNA + adenine + L-methionine + 2 H(+) [RHEA:32155]
Member: epoxyqueuosine reductase (EC 1.17.99.6). Genes: queG (SAMN05660429_01204, A0A1I0CHQ6)
  epoxyqueuosine(34) in tRNA + AH2 = queuosine(34) in tRNA + A + H2O [RHEA:32159]

Pathway: tRNA-queuosine biosynthesis (trna modification) in Thalassotalea agarivorans.
